Pathway: Bacterial invasion of epithelial cells - Pongo pygmaeus (Bornean orangutan)
KEGG pathway ppyg05100
Organism: Pongo pygmaeus (Bornean orangutan) (Eukaryotes > Animals > Mammals > Primates)
Projected from a reference pathway through KEGG orthologs, so not all of it need apply to this organism.
Class: Human Diseases > Infectious disease: bacterial

Many pathogenic bacteria can invade phagocytic and non-phagocytic cells and colonize them intracellularly, then become disseminated to other cells. Invasive bacteria induce their own uptake by non-phagocytic host cells (e.g. epithelial cells) using two mechanisms referred to as zipper model and trigger model. Listeria, Staphylococcus, Streptococcus, and Yersinia are examples of bacteria that enter using the zipper model. These bacteria express proteins on their surfaces that interact with cellular receptors, initiating signalling cascades that result in close apposition of the cellular membrane around the entering bacteria. Shigella and Salmonella are the examples of bacteria entering cells using the trigger model. These bacteria use type III secretion systems to inject protein effectors that interact with the actin cytoskeleton.

## Interactions and regulation (reference wiring, genes placed by orthology)
* Key: -> activation, -| inhibition, => induced expression, =| repressed expression, --- binding, -+- dissociation, ..> indirect effect, -/- lost interaction, ... state change.
* CDH1 -> CTNNB1
* CTNNB1 is linked to CTNNA3/CTNNA2/CTNNA1 and ARHGAP10 (relation type not given)
* ARHGAP10 -> ACTG1/ACTB/129006835 [ACTB_G1]
* CBL ubiquitinates MET
* MET phosphorylates GAB1
* GAB1 -> PIK3R2 group (PIK3R2, PIK3R1, PIK3R3, PIK3CD, PIK3CB, PIK3CA); CRK/CRKL
* PIK3R2 group -> CDC42
* CDC42 -> WASL
* WASL -> ACTR2 group (ACTR2, ACTR3, ACTR3B, ARPC5, ARPC5L, ARPC4, ARPC3, ARPC1B, ARPC1A, ARPC2, 129033604 [ARPC3])
* ACTR2 group -> ACTG1/ACTB/129006835 [ACTB_G1]
* CRK/CRKL -> DOCK1
* DOCK1 -> RAC1/129024652 [RAC1]
* RAC1/129024652 [RAC1] -> WASF1/WASF2/129024059 [WASF2]
* WASF1/WASF2/129024059 [WASF2] -> ACTR2 group
* SRC -> CTTN/HCLS1; PTK2
* CTTN/HCLS1 -> DNM3/DNM1/DNM2
* PTK2 -> BCAR1
* BCAR1 phosphorylates PXN
* PXN -> ACTG1/ACTB/129006835 [ACTB_G1]
* FN1 -> ITGA5/ITGB1
* ITGA5/ITGB1 -> ILK
* ILK phosphorylates PXN
* ARHGEF26 -> RHOG
* RHOG -> ELMO1/ELMO2/ELMO3
* ELMO1/ELMO2/ELMO3 -> DOCK1
* RHOA -> ACTG1/ACTB/129006835 [ACTB_G1]
* VCL -> ACTG1/ACTB/129006835 [ACTB_G1]

## Genes
* PIK3CD (129008277): (RefSeq) phosphatidylinositol 4,5-bisphosphate 3-kinase catalytic subunit delta isoform isoform X1 [K00922; EC 2.7.1.153]
* PIK3CB (129033450): (RefSeq) phosphatidylinositol 4,5-bisphosphate 3-kinase catalytic subunit beta isoform isoform X1 [K00922; EC 2.7.1.153]
* PIK3CA (129034089): (RefSeq) phosphatidylinositol 4,5-bisphosphate 3-kinase catalytic subunit alpha isoform [K00922; EC 2.7.1.153]
* DNM3 (129016666): (RefSeq) dynamin-3 isoform X1 [K01528; EC 3.6.5.5]
* DNM1 (129043868): (RefSeq) dynamin-1 isoform X2 [K01528; EC 3.6.5.5]
* CTNNB1 (129033619): catenin beta 1 [K02105]
* PIK3R2 (129020276): phosphoinositide-3-kinase regulatory subunit alpha/beta/delta [K02649]
* PIK3R1 (129036613): phosphoinositide-3-kinase regulatory subunit alpha/beta/delta [K02649]
* PIK3R3 (129037454): phosphoinositide-3-kinase regulatory subunit alpha/beta/delta [K02649]
* 129024652: Ras-related C3 botulinum toxin substrate 1 [K04392]
* RAC1 (129041044): Ras-related C3 botulinum toxin substrate 1 [K04392]
* CDC42 (129044198): cell division control protein 42 [K04393]
* CRK (129018250): C-crk adapter molecule crk [K04438]
* CRKL (129022854): C-crk adapter molecule crk [K04438]
* RHOA (129033357): Ras homolog gene family, member A [K04513]
* CLTA (129044560): clathrin light chain A [K04644]
* CLTB (129036615): clathrin light chain B [K04645]
* CLTC (129018167): clathrin heavy chain [K04646]
* CLTCL1 (129022916): clathrin heavy chain [K04646]
* CBL (129007494): (RefSeq) E3 ubiquitin-protein ligase CBL isoform X1 [K04707; EC 2.3.2.27]
* MET (129040721): (RefSeq) hepatocyte growth factor receptor isoform X1 [K05099; EC 2.7.10.1]
* CDH1 (129015676): cadherin 1, type 1, E-cadherin [K05689]
* CTNNA3 (129006041): catenin alpha [K05691]
* CTNNA2 (129030049): catenin alpha [K05691]
* CTNNA1 (129037045): catenin alpha [K05691]
* 129006835: actin beta/gamma 1 [K05692]
* ACTG1 (129018371): actin beta/gamma 1 [K05692]
* ACTB (129041019): actin beta/gamma 1 [K05692]
* VCL (129045231): vinculin [K05700]
* SRC (129021838): (RefSeq) proto-oncogene tyrosine-protein kinase Src isoform X1 [K05704; EC 2.7.10.2]
* FN1 (129031315): fibronectin 1 [K05717]
* ITGB1 (129006069): integrin beta 1 [K05719]
* PTK2 (129043107): (RefSeq) focal adhesion kinase 1 isoform X1 [K05725; EC 2.7.10.2]
* BCAR1 (129015476): breast cancer anti-estrogen resistance 1 [K05726]
* 129024059: WAS protein family, member 2 [K05748]
* WASF2 (129042532): WAS protein family, member 2 [K05748]
* WASF1 (129038006): WAS protein family, member 1 [K05753]
* ARPC5 (129009801): actin related protein 2/3 complex, subunit 5 [K05754]
* ARPC5L (129043415): actin related protein 2/3 complex, subunit 5 [K05754]
* ARPC4 (129033237): actin related protein 2/3 complex, subunit 4 [K05755]
* ARPC3 (129010553): actin related protein 2/3 complex, subunit 3 [K05756]
* 129033604: actin related protein 2/3 complex, subunit 3 [K05756]
* ARPC1B (129041687): actin related protein 2/3 complex, subunit 1A/1B [K05757]
* ARPC1A (129041688): actin related protein 2/3 complex, subunit 1A/1B [K05757]
* ARPC2 (129031791): actin related protein 2/3 complex, subunit 2 [K05758]
* PXN (129009570): paxillin [K05760]
* CTTN (129008448): cortactin [K06106]
* HCLS1 (129033073): cortactin [K06106]
* ILK (129007877): (RefSeq) integrin-linked protein kinase isoform X2 [K06272; EC 2.7.11.1]
* CAV1 (129040720): caveolin 1 [K06278]
* SHC1 (129018416): SHC-transforming protein 1 [K06279]
* ITGA5 (129010667): integrin alpha 5 [K06484]
* RHOG (129008203): Ras homolog gene family, member G [K07863]
* GAB1 (129035058): GRB2-associated-binding protein 1 [K09593]
* ELMO1 (129041379): engulfment and cell motility protein 1 [K12366]
* CAV2 (129040719): caveolin 2 [K12958]
* CAV3 (129033294): caveolin 3 [K12959]
* DOCK1 (129045209): dedicator of cytokinesis protein 1 [K13708]
* MAD2L2 (129007882): mitotic spindle assembly checkpoint protein MAD2B [K13728]
* ARHGAP10 (129035739): Rho GTPase-activating protein 10 [K13736]
* SEPTIN1 (129015703): septin 1 [K13737]
* CD2AP (129038289): CD2-associated protein [K13738]
* ARHGEF26 (129032547): Rho guanine nucleotide exchange factor 26 [K13744]
* SEPTIN12 (129015767): septin 3/9/12 [K16938]
* SEPTIN9 (129016653): septin 3/9/12 [K16938]
* SEPTIN3 (129023326): septin 3/9/12 [K16938]
* SEPTIN6 (129025458): septin 6/8/11 [K16939]
* SEPTIN11 (129035834): septin 6/8/11 [K16939]
* SEPTIN8 (129036376): septin 6/8/11 [K16939]
* SEPTIN2 (129031225): septin 2 [K16942]
* ACTR2 (129030552): actin-related protein 2 [K17260]
* SHC2 (129026077): SHC-transforming protein 2 [K17447]
* SHC3 (129044343): SHC-transforming protein 3 [K17448]
* SHC4 (129014141): SHC-transforming protein 4 [K17449]
* ACTR3 (129031260): actin-related protein 3 [K18584]
* ACTR3B (129040569): actin-related protein 3 [K18584]
* ELMO2 (129021625): engulfment and cell motility protein 2 [K18985]
* ELMO3 (129015615): engulfment and cell motility protein 3 [K19241]
* DNM2 (129020087): (RefSeq) dynamin-2 isoform X1 [K23484; EC 3.6.5.5]
* WASL (129041285): neural Wiskott-Aldrich syndrome protein [K23612]
